Organism: Roseivirga seohaensis subsp. aquiponti. Proteins placed by automatic annotation (unreviewed entries).

Sub-pathway: quinolinate from L-kynurenine
Step 1 of 3: kynurenine 3-monooxygenase (EC 1.14.13.9). Genes: kmo (OB69_16410, A0A0L8AGX0)
  L-kynurenine + NADPH + O2 + H(+) = 3-hydroxy-L-kynurenine + NADP(+) + H2O [RHEA:20545]
Step 2 of 3: kynureninase (EC 3.7.1.3). Genes: kynU (OB69_16405, A0A0L8AGW6)
  3-hydroxy-L-kynurenine + H2O = 3-hydroxyanthranilate + L-alanine + H(+) [RHEA:25143]
  L-kynurenine + H2O = anthranilate + L-alanine + H(+) [RHEA:16813]
Step 3 of 3: 3-hydroxyanthranilate 3,4-dioxygenase (EC 1.13.11.6). Genes: nbaC (OB69_17220, A0A0L8AH86)
  3-hydroxyanthranilate + O2 = (2Z,4Z)-2-amino-3-carboxymuconate 6-semialdehyde [RHEA:17953]

Sub-pathway: nicotinate D-ribonucleotide from quinolinate
Step 1 of 1: nicotinate-nucleotide diphosphorylase (carboxylating) (EC 2.4.2.19). Genes: OB69_11690 (A0A0L8AJ82)
  nicotinate beta-D-ribonucleotide + CO2 + diphosphate = quinolinate + 5-phospho-alpha-D-ribose 1-diphosphate + 2 H(+) [RHEA:12733]

Sub-pathway: deamido-NAD(+) from nicotinate D-ribonucleotide
Step 1 of 1: nicotinate-nucleotide adenylyltransferase (EC 2.7.7.18). Genes: nadD (OB69_17130, A0A0L8AGT2)
  nicotinate beta-D-ribonucleotide + ATP + H(+) = deamido-NAD(+) + diphosphate [RHEA:22860]

Sub-pathway: NAD(+) from deamido-NAD(+) (L-Gln route)
Step 1 of 1: NAD(+) synthase (glutamine-hydrolyzing) (EC 6.3.5.1). Genes: nadE (OB69_07040, A0A0L8ALN2)
  deamido-NAD(+) + L-glutamine + ATP + H2O = L-glutamate + AMP + diphosphate + NAD(+) + H(+) [RHEA:24384]

Pathway: NAD(+) biosynthesis (cofactor biosynthesis) in Roseivirga seohaensis subsp. aquiponti.
